Pathway: O-Antigen nucleotide sugar biosynthesis - Candidatus Nitrospira inopinata
KEGG pathway nio00541
Organism: Candidatus Nitrospira inopinata (Prokaryotes > Bacteria > Nitrospirota > Nitrospira)
The steps and any description are KEGG's general ones. This genome's genes are matched to them by orthology.
Class: Metabolism > Glycan biosynthesis and metabolism

CMP-KDO biosynthesis, ribulose-5P => CMP-KDO (module M00063, complete in this genome):
1) D-Ribulose 5-phosphate <=> D-Arabinose 5-phosphate. D-Arabinose 5-phosphate <=> D-Ribulose 5-phosphate (R01530, EC 5.3.1.13). Catalysed by arabinose-5-phosphate isomerase: kdsD (NITINOP_2867).
2) D-Arabinose 5-phosphate => 3-Deoxy-D-manno-octulosonate 8-phosphate. 3-Deoxy-D-manno-octulosonate 8-phosphate + Orthophosphate <=> Phosphoenolpyruvate + D-Arabinose 5-phosphate + H2O (R03254, EC 2.5.1.55). Catalysed by 2-dehydro-3-deoxyphosphooctonate aldolase (KDO 8-P synthase): kdsA (NITINOP_2868).
3) 3-Deoxy-D-manno-octulosonate 8-phosphate => 3-Deoxy-D-manno-octulosonate. 3-Deoxy-D-manno-octulosonate 8-phosphate + H2O <=> 3-Deoxy-D-manno-octulosonate + Orthophosphate (R03350, EC 3.1.3.45). Catalysed by 3-deoxy-D-manno-octulosonate 8-phosphate phosphatase (KDO 8-P phosphatase): kdsC (NITINOP_3082).
4) 3-Deoxy-D-manno-octulosonate => CMP-3-deoxy-D-manno-octulosonate. CTP + 3-Deoxy-D-manno-octulosonate <=> Diphosphate + CMP-3-deoxy-D-manno-octulosonate (R03351, EC 2.7.7.38). Catalysed by 3-deoxy-manno-octulosonate cytidylyltransferase (CMP-KDO synthetase): kdsB (NITINOP_2870).

dTDP-L-Rha biosynthesis, Glc-1P => dTDP-L-Rha (module M00793, complete in this genome):
1) D-Glucose 1-phosphate => dTDP-glucose. dTTP + D-Glucose 1-phosphate <=> Diphosphate + dTDP-glucose (R02328, EC 2.7.7.24). Catalysed by glucose-1-phosphate thymidylyltransferase: rmlA (NITINOP_3111).
2) dTDP-glucose => dTDP-4-oxo-6-deoxy-D-glucose. dTDP-glucose <=> dTDP-4-oxo-6-deoxy-D-glucose + H2O (R06513, EC 4.2.1.46). Catalysed by dTDP-glucose 4,6-dehydratase: rmlB (NITINOP_3112).
3) dTDP-4-oxo-6-deoxy-D-glucose <=> dTDP-4-dehydro-beta-L-rhamnose (R06514, EC 5.1.3.13). Catalysed by dTDP-4-dehydrorhamnose 3,5-epimerase: NITINOP_2255, rmlC (NITINOP_3110).
4) dTDP-4-dehydro-beta-L-rhamnose => dTDP-L-rhamnose. dTDP-L-rhamnose + NADP+ <=> dTDP-4-dehydro-beta-L-rhamnose + NADPH + H+ (R02777, EC 1.1.1.133). Catalysed by dTDP-4-dehydrorhamnose reductase: rfbD (NITINOP_3083).

GDP-L-Fuc biosynthesis, GDP-Man => GDP-L-Fuc (module M01016, complete in this genome):
1) GDP-mannose => GDP-4-dehydro-6-deoxy-D-mannose. GDP-mannose <=> GDP-4-dehydro-6-deoxy-D-mannose + H2O (R00888, EC 4.2.1.47). Catalysed by GDPmannose 4,6-dehydratase: gmd (NITINOP_3114).
2) GDP-4-dehydro-6-deoxy-D-mannose => GDP-L-fucose. GDP-L-fucose + NADP+ <=> GDP-4-dehydro-6-deoxy-D-mannose + NADPH + H+ (R05692, EC 1.1.1.271). Catalysed by GDP-L-fucose synthase: fcl (NITINOP_3113).

ADP-LDmanHep biosynthesis, sedoheptulose-7P => ADP-LDmanHep (module M00064, partly present):
1) Sedoheptulose 7-phosphate <=> D-glycero-beta-D-manno-Heptose 7-phosphate (R05645, EC 5.3.1.28). Catalysed by D-sedoheptulose 7-phosphate isomerase: gmhA (NITINOP_1473).
2) D-glycero-beta-D-manno-Heptose 7-phosphate => D-glycero-beta-D-manno-Heptose 1,7-bisphosphate. ATP + D-glycero-beta-D-manno-Heptose 7-phosphate <=> ADP + D-glycero-beta-D-manno-Heptose 1,7-bisphosphate (R05646, EC 2.7.1.167). Catalysed by D-glycero-beta-D-manno-heptose-7-phosphate kinase: rfaEa (NITINOP_2871).
3) D-glycero-beta-D-manno-Heptose 1,7-bisphosphate => D-glycero-beta-D-manno-Heptose 1-phosphate. Reaction R05647. No gene is listed for this step.
4) D-glycero-beta-D-manno-Heptose 1-phosphate => ADP-D-glycero-beta-D-manno-heptose. ATP + D-glycero-beta-D-manno-Heptose 1-phosphate <=> Diphosphate + ADP-D-glycero-beta-D-manno-heptose (R05644, EC 2.7.7.70). Catalysed by D-glycero-beta-D-manno-heptose 1-phosphate adenylyltransferase: rfaEb (NITINOP_1470).
5) ADP-D-glycero-beta-D-manno-heptose <=> ADP-L-glycero-beta-D-manno-heptose (R05176, EC 5.1.3.20). Catalysed by ADP-L-glycero-D-manno-heptose 6-epimerase: hldD (NITINOP_0355).

CDP-Abe biosynthesis, Glc-1P => CDP-Abe (module M01030, partly present):
1) D-Glucose 1-phosphate <=> CDP-glucose. CTP + D-Glucose 1-phosphate <=> Diphosphate + CDP-glucose (R00956, EC 2.7.7.33). Catalysed by glucose-1-phosphate cytidylyltransferase: rfbF (NITINOP_2252).
2) CDP-glucose => CDP-4-dehydro-6-deoxy-D-glucose. CDP-glucose <=> CDP-4-dehydro-6-deoxy-D-glucose + H2O (R02426, EC 4.2.1.45). Catalysed by CDP-glucose 4,6-dehydratase: rfbG (NITINOP_2253).
3) CDP-4-dehydro-6-deoxy-D-glucose => CDP-4-dehydro-3,6-dideoxy-D-glucose. CDP-4-dehydro-3,6-dideoxy-D-glucose + NAD+ + H2O <=> CDP-4-dehydro-6-deoxy-D-glucose + NADH + H+ (R03391, EC 1.17.1.1). Catalysed by CDP-4-dehydro-6-deoxyglucose reductase, E1: rfbH (NITINOP_2254). Alternatively: CDP-4-dehydro-3,6-dideoxy-D-glucose + NADP+ + H2O <=> CDP-4-dehydro-6-deoxy-D-glucose + NADPH + H+ (R03392, EC 1.17.1.1). Catalysed by CDP-4-dehydro-6-deoxyglucose reductase, E1: rfbH.
4) CDP-4-dehydro-3,6-dideoxy-D-glucose => CDP-abequose. Reaction R08711. No gene is listed for this step.

UDP-GalNAcA biosynthesis, UDP-GlcNAc => UDP-GalNAcA (module M01036, partly present):
1) UDP-N-acetyl-alpha-D-glucosamine => UDP-N-acetyl-2-amino-2-deoxy-D-glucuronate. UDP-N-acetyl-alpha-D-glucosamine + 2 NAD+ + H2O <=> UDP-N-acetyl-2-amino-2-deoxy-D-glucuronate + 2 NADH + 2 H+ (R00421, EC 1.1.1.136). Catalysed by UDP-N-acetyl-D-glucosamine/UDP-N-acetyl-D-galactosamine dehydrogenase: capL (NITINOP_2456).
2) UDP-N-acetyl-2-amino-2-deoxy-D-glucuronate <=> UDP-N-acetyl-D-galactosaminuronic acid. Reaction R08706. No gene is listed for this step.
3) From the substrate of step 1: UDP-N-acetyl-alpha-D-glucosamine => UDP-N-acetyl-D-galactosamine. Reaction R00418. No gene is listed for this step.
4) UDP-N-acetyl-D-galactosamine => UDP-N-acetyl-D-galactosaminuronic acid. UDP-N-acetyl-D-galactosamine + 2 NAD+ + H2O <=> UDP-N-acetyl-D-galactosaminuronic acid + 2 NADH + 2 H+ (R06894, EC 1.1.1.-). Catalysed by UDP-N-acetyl-D-glucosamine/UDP-N-acetyl-D-galactosamine dehydrogenase: capL.

Further reactions:
* UDP-glucose => UDP-glucuronate. UDP-glucose + H2O + 2 NAD+ <=> UDP-glucuronate + 2 NADH + 2 H+ (R00286, EC 1.1.1.22). Catalysed by UDPglucose 6-dehydrogenase: rkpK (NITINOP_0144).
* Sedoheptulose 7-phosphate <=> D-glycero-alpha-D-manno-Heptose 7-phosphate (R09769, EC 5.3.1.28). Catalysed by D-sedoheptulose 7-phosphate isomerase: gmhA.
* UDP-N-acetyl-alpha-D-glucosamine <=> UDP-N-acetyl-D-mannosamine (R00420, EC 5.1.3.14). Catalysed by UDP-N-acetylglucosamine 2-epimerase (non-hydrolysing): NITINOP_0413.
* D-Mannose 1-phosphate <=> GDP-mannose. GTP + D-Mannose 1-phosphate <=> Diphosphate + GDP-mannose (R00885, EC 2.7.7.13). Catalysed by mannose-1-phosphate guanylyltransferase: NITINOP_3384; mannose-1-phosphate guanylyltransferase / mannose-6-phosphate isomerase: cpsB (NITINOP_3081).
* D-Glucose 1-phosphate <=> UDP-glucose. UTP + D-Glucose 1-phosphate <=> Diphosphate + UDP-glucose (R00289, EC 2.7.7.9). Catalysed by UTP--glucose-1-phosphate uridylyltransferase: yngB (NITINOP_3139).
* N-Acetyl-alpha-D-glucosamine 1-phosphate => UDP-N-acetyl-alpha-D-glucosamine. UTP + N-Acetyl-alpha-D-glucosamine 1-phosphate <=> Diphosphate + UDP-N-acetyl-alpha-D-glucosamine (R00416, EC 2.7.7.23). Catalysed by bifunctional UDP-N-acetylglucosamine pyrophosphorylase / glucosamine-1-phosphate N-acetyltransferase: glmU (NITINOP_2366).

Modules complete in this genome:
* CMP-KDO biosynthesis, ribulose-5P => CMP-KDO (M00063)
* dTDP-L-Rha biosynthesis, Glc-1P => dTDP-L-Rha (M00793)
* GDP-L-Fuc biosynthesis, GDP-Man => GDP-L-Fuc (M01016)
